L-arabinan degradation in Epichloe festucae Fl1

Class: Glycan metabolism. Proteins placed by automatic annotation (unreviewed entries).

Other members. Genes: C2857_005419 (A0A7S9PVR5)
